Guanine degradation in Struthidea cinerea

Class: Purine metabolism. Proteins placed by automatic annotation (unreviewed entries).

Sub-pathway: xanthine from guanine
Step 1 of 1: guanine deaminase (EC 3.5.4.3). Genes: Gda (STRCIN_R14717, A0A7K8FQZ9)
  guanine + H2O + H(+) = xanthine + NH4(+) [RHEA:14665]
